Gut microbiome atlas model msp_1085: Citrate cycle (TCA cycle)
Organism: unclassified Oscillibacter (metagenomic species pangenome msp_1085)
9 reactions.
The model file names no subsystems; reactions are grouped by the subsystem or pathway that their identifiers have in BiGG, VMH, KEGG or MetaCyc, so a group may be only a fragment of its pathway.

reaction | equation | compartment | EC | gene rule | PMID
Oxalosuccinate:NADP+ oxidoreductase (decarboxylating) | H+ + Oxalosuccinate -> CO2 + 2-Oxoglutarate | cytosol | 1.1.1.42 | - | -
2-oxoglutarate:ferredoxin oxidoreductase (decarboxylating) | CoA + 2-Oxoglutarate + 2 Oxidizedferredoxin -> CO2 + 2 H+ + Succinyl-CoA + 2 Reducedferredoxin | cytosol | 1.2.7.3 | - | -
Pyruvate:carbon-dioxide ligase (ADP-forming) | ATP + Pyruvate + H2CO3 <-> ADP + Phosphate + Oxaloacetate + H+ | cytosol | 6.4.1.1 | - | -
Citrate oxaloacetate-lyase ((pro-3S)-CH2COO- -> acetyl-CoA) | H2O + Acetyl-CoA + Oxaloacetate -> CoA + H+ + Citrate | cytosol | 2.3.3.1, 2.3.3.3, 4.1.3.7 | - | -
citrate hydro-lyase | Citrate <-> H2O + cis-Aconitate | cytosol | 4.2.1.3, 4.2.1.4 | - | -
isocitrate hydro-lyase | Isocitrate <-> H2O + cis-Aconitate | cytosol | 4.2.1.3 | - | -
(S)-Malate hydro-lyase | L-Malate <-> H2O + Fumarate | cytosol | 4.2.1.2 | - | -
Succinate:ubiquinone oxidoreductase | Succinate + Q <-> Fumarate + QH2 | cytosol | 1.3.5.1 | - | -
Isocitrate:NADP+ oxidoreductase (decarboxylating) | NADPH + H+ + Oxalosuccinate -> NADP + Isocitrate | cytosol | 1.1.1.42 | - | -